Proline degradation in Pragia fontium 24613

Genome GCF_001026985.1 (Gammaproteobacteria); 2 of 2 orthologous groups present.

- AdhE, Succinate-semialdehyde dehydrogenase (COG1012; EC 1.2.1.16): QQ39_RS00545 (WP_047779495.1, 485 aa), QQ39_RS00805 (WP_047779543.1, 489 aa), QQ39_RS01180 (WP_047779611.1, 503 aa), QQ39_RS07615 (WP_047780706.1, 463 aa), QQ39_RS10995 (WP_053007612.1, 539 aa), QQ39_RS11165 (WP_047781308.1, 890 aa), QQ39_RS14470 (WP_047781855.1, 488 aa), QQ39_RS14485 (WP_047781857.1, 489 aa), QQ39_RS16055 (WP_047782111.1, 531 aa)
- PutA, Proline dehydrogenase (COG0506; EC 1.5.5.2): QQ39_RS07635 (WP_047780709.1, 1324 aa)
